PpGpp biosynthesis in Companilactobacillus nantensis DSM 16982

Class: Purine metabolism. Proteins placed by automatic annotation (unreviewed entries).

Sub-pathway: ppGpp from GTP
Step 1 of 2: GTP diphosphokinase (EC 2.7.6.5). Genes: FD31_GL000096 (A0A0R1WLB0)
  GTP + ATP = guanosine 3'-diphosphate 5'-triphosphate + AMP [RHEA:22088]

Not placed at a step:
Other members. Genes: FD31_GL000689 (A0A0R1WED1), FD31_GL000451 (A0A0R1WID8), FD31_GL000777 (A0A0R1WM06)
